MapMan bin: Cell wall organisation > cell wall proteins > hydroxyproline-rich glycoprotein activities > extensin activities > extensin glycosylation > extensin beta-1,2-arabinosyltransferase
Species: Malus domestica
Database: MapMan bin assignment (PLAZA 5.0)
Identifier: 21.4.1.3.3.2
Parent bin: Cell wall organisation > cell wall proteins > hydroxyproline-rich glycoprotein activities > extensin activities > extensin glycosylation

Genes assigned to this bin (3):
- MD10G1080700
- MD15G1029300
- MD08G1032600
